Organism: Physcomitrium patens
Source: MapMan bin assignment (MapMan store resource 542)

Genes assigned to this bin (3):
- pp3c12_9900v3.1
- pp3c13_24080v3.1
- pp3c3_20930v3.1

MapMan bin: Vesicle trafficking > retrograde trafficking > Coat protein I (COPI) coatomer machinery > coat protein recruiting > ARF-GTPase activities > ARF-GTPase (ARFB1)
Identifier: 22.2.1.2.1.2
Parent bin: Vesicle trafficking > retrograde trafficking > Coat protein I (COPI) coatomer machinery > coat protein recruiting > ARF-GTPase activities
